cardiolipin biosynthesis II

Organism: Panicum virgatum
Source: SwitchgrassCyc enzyme list, placed on PMN pathways by enzyme name (computationally predicted pathway/genome database)

Identifier: PWY-5269
Pathway class: Cardiolipin Biosynthesis
Linked pathways: a CDP-diacylglycerol -> CDP-diacylglycerol biosynthesis I
Evidence in the reference record: computational

Summary (from the reference record of this pathway):
a cardiolipin is an anionic membrane phospholipid. Along with phosphatidylglycerol, the anionic lipids are important for the biogenesis and function of membranes. Cardiolipin is present in the plasma membrane of bacteria and in the mitochondrial membrane in eukaryotes. A main difference exists between bacterial and eukaryotic cardiolipin biosynthesis; In bacteria cardiolipin is formed by the condensation of two molecules of a phosphatidylglycerol, while in eukaryotes it is formed from one molecule of a CDP-diacylglycerol and one molecule of a phosphatidylglycerol. In all eukaryotes, cardiolipin biosynthesis occurs in the inner mitochondrial membrane [PMID 15811335]. In mung bean mitochondria, the phosphatidylglycerolphosphate phosphatase activity is much higher than the phosphatidylglycerolphosphate synthase activity, resulting in a quick turn over of phosphatidylglycerolphosphate to phosphatidylglycerol [PMID 12232283]. In fact, phosphatidylglycerolphosphate is not detected in mitochondrial membranes of mung beans. It is noteworthy that, in addition to being synthesized in mitochondria, phosphatidylglycerol may also be imported from the endoplasmic reticulum to serve as the cardiolipin precursor [PMID 12609031]. The reaction catalyzed by phosphatidylglycerolphosphate synthase is the rate-limiting step of cardiolipin biosynthesis.

Reactions in order:
1. a CDP-diacylglycerol + sn-glycerol 3-phosphate => CMP + a phosphatidylglycerophosphate + H+ (EC 2.7.8.5; PHOSPHAGLYPSYN-RXN)
   enzyme: phosphatidylglycerophosphate synthase, encoded by Pavir.5NG536100, Pavir.5KG575714
2. a phosphatidylglycerophosphate + H2O => a phosphatidylglycerol + phosphate (EC 3.1.3.27; PGPPHOSPHA-RXN)
   enzyme: phosphatidylglycerophosphatase, encoded by Pavir.5NG538800, Pavir.5KG580600
3. a CDP-diacylglycerol + a phosphatidylglycerol => a cardiolipin + CMP + H+ (EC 2.7.8.41; RXN-8141)
   enzyme: cardiolipin synthase, encoded by Pavir.9KG482800, Pavir.9NG690700

Genes (6): Pavir.5NG536100, Pavir.5KG575714, Pavir.5NG538800, Pavir.5KG580600, Pavir.9KG482800, Pavir.9NG690700
